Selenocompound metabolism - Staphylococcus piscifermentans
KEGG pathway spic00450
Organism: Staphylococcus piscifermentans (Prokaryotes > Bacteria > Bacilli > Staphylococcus)
Genes are placed on KEGG's reference pathway by orthology. The organism may not use every step.
Only part of this genome's gene assignments is listed here.
Class: Metabolism > Metabolism of other amino acids

## Reactions
L-Selenocysteine => L-Alanine + Hydrogen selenide. L-Selenocysteine + Reduced acceptor <=> Hydrogen selenide + L-Alanine + Acceptor (R03599, EC 4.4.1.16). Catalysed by cysteine desulfurase / selenocysteine lyase: csdB (SAMEA4384060_2054).
Selenate => Adenylyl selenate. ATP + Selenate <=> Diphosphate + Adenylyl selenate (R04929, EC 2.7.7.4). Catalysed by sulfate adenylyltransferase: sat (SAMEA4384060_2464).
L-Selenocystathionine => Selenohomocysteine. L-Selenocystathionine + H2O <=> Selenohomocysteine + Ammonia + Pyruvate (R04941, EC 4.4.1.13). Catalysed by cysteine-S-conjugate beta-lyase: metC_2 (SAMEA4384060_2511).
Selenohomocysteine => L-Selenomethionine. Selenohomocysteine + 5-Methyltetrahydropteroyltri-L-glutamate <=> L-Selenomethionine + Tetrahydropteroyltri-L-glutamate (R09365, EC 2.1.1.13, 2.1.1.14). Catalysed by 5-methyltetrahydropteroyltriglutamate--homocysteine methyltransferase: metE_2 (SAMEA4384060_2513); methionine synthase / methylenetetrahydrofolate reductase (NADH): metH (SAMEA4384060_2512).
L-Selenomethionine => Selenomethionyl-tRNA(Met). ATP + L-Selenomethionine + tRNA(Met) <=> AMP + Diphosphate + Selenomethionyl-tRNA(Met) (R04773, EC 6.1.1.10). Catalysed by methionyl-tRNA synthetase: metS (SAMEA4384060_2401).
Selenite => Hydrogen selenide. Hydrogen selenide + 3 NADP+ + 3 H2O <=> Selenite + 3 NADPH + 5 H+ (R03596, EC 1.8.1.9). Catalysed by thioredoxin reductase (NADPH): trxB (SAMEA4384060_2107).
Methylselenic acid => Methaneselenol. 2 NADPH + 2 H+ + Methylselenic acid <=> 2 NADP+ + 2 H2O + Methaneselenol (R09372, EC 1.8.1.9). Catalysed by thioredoxin reductase (NADPH): trxB.
